Pathway: Nucleotide excision repair - Burkholderia humptydooensis FDAARGOS_899
KEGG pathway bhg03420
Organism: Burkholderia humptydooensis FDAARGOS_899 (Prokaryotes > Bacteria > Betaproteobacteria > Burkholderia)
Projected from a reference pathway through KEGG orthologs, so not all of it need apply to this organism.
Class: Genetic Information Processing > Replication and repair

Nucleotide excision repair (NER) is a mechanism to recognize and repair bulky DNA damage caused by compounds, environmental carcinogens, and exposure to UV-light. In humans hereditary defects in the NER pathway are linked to at least three diseases: xeroderma pigmentosum (XP), Cockayne syndrome (CS), and trichothiodystrophy (TTD). The repair of damaged DNA involves at least 30 polypeptides within two different sub-pathways of NER known as transcription-coupled repair (TCR-NER) and global genome repair (GGR-NER). TCR refers to the expedited repair of lesions located in the actively transcribed strand of genes by RNA polymerase II (RNAP II). In GGR-NER the first step of damage recognition involves XPC-hHR23B complex together with XPE complex (in prokaryotes, uvrAB complex). The following steps of GGR-NER and TCR-NER are similar.

Genes:
mfd (I6G56_12690): transcription-repair coupling factor [K03723; EC 5.6.2.4]
uvrA (I6G56_04110): excinuclease ABC subunit UvrA [K03701]
uvrA (I6G56_29555): excinuclease ABC subunit UvrA [K03701]
uvrB (I6G56_31230): excinuclease ABC subunit UvrB [K03702]
uvrC (I6G56_14330): excinuclease ABC subunit UvrC [K03703]
I6G56_09285: UvrD-helicase domain-containing protein [K03657; EC 5.6.2.4]
polA (I6G56_26425): DNA polymerase I [K02335; EC 2.7.7.7]
ligA (I6G56_13070): NAD-dependent DNA ligase LigA [K01972; EC 6.5.1.2]
I6G56_23705: ATP-dependent DNA helicase [K10844; EC 5.6.2.3]
